A KEGG organism pathway
Organism: Pseudomonas glycinae (Prokaryotes > Bacteria > other Gammaproteobacteria > Pseudomonas)
Derived from the reference map by orthology, which does not show that the pathway is active here.

## Reactions
- L-Tyrosine <=> 3-(4-Hydroxyphenyl)pyruvate. L-Tyrosine + 2-Oxoglutarate <=> 3-(4-Hydroxyphenyl)pyruvate + L-Glutamate (R00734, EC 2.6.1.1, 2.6.1.57, 2.6.1.9). Catalysed by aspartate aminotransferase: AWU82_00455; histidinol-phosphate aminotransferase: AWU82_19505, AWU82_24350; aromatic-amino-acid transaminase: AWU82_02340.
- Prephenate => 3-(4-Hydroxyphenyl)pyruvate. Prephenate + NAD+ <=> 3-(4-Hydroxyphenyl)pyruvate + CO2 + NADH + H+ (R01728, EC 1.3.1.12). Catalysed by cyclohexadieny/prephenate dehydrogenase / 3-phosphoshikimate 1-carboxyvinyltransferase: AWU82_24345.

This pathway is Novobiocin biosynthesis - Pseudomonas glycinae.
KEGG pathway pgy00401
Class: Metabolism > Biosynthesis of other secondary metabolites
